Organism: Dioscorea dumetorum
Source: MapMan bin assignment (PLAZA 5.0)

Cuticular lipid formation (33):
DDU430G0146, DDU413G0023, DDU002G0250, DDU500G0400, DDU256G0610, DDU646G0014, DDU411G0025, DDU640G0023, DDU753G0005, DDU042G0005, DDU886G0005, DDU752G0007, DDU059G0019, DDU274G0501, DDU314G0284, DDU710G0002, DDU914G0098, DDU556G0485, DDU743G0009, DDU170G0041, DDU613G0591, DDU407G0191, DDU556G0165, DDU496G0030, DDU637G0051,
DDU407G0292, DDU739G0374, DDU556G0234, DDU638G0003, DDU265G0001, DDU616G0019, DDU689G0506, DDU704G0005

Alkyl-hydrocinnamate biosynthesis (2):
DDU613G0367, DDU801G0135

Biosynthesis regulation (8):
DDU049G0579, DDU469G0018, DDU508G0007, DDU521G0157, DDU556G0996, DDU634G0019, DDU660G0003, DDU806G0002

Export (5):
DDU272G0059, DDU323G0055, DDU556G1268, DDU613G0716, DDU914G0162

Polyester biosynthesis (8):
DDU469G0289, DDU689G0258, DDU407G0263, DDU088G0040, DDU588G0007, DDU613G0512, DDU914G0205, DDU256G0116

MapMan bin: Cell wall organisation > cutin and suberin
Identifier: 21.9
Parent bin: Cell wall organisation
Child terms with annotated genes: Cell wall organisation > cutin and suberin > cuticular lipid formation (33); Cell wall organisation > cutin and suberin > alkyl-hydrocinnamate biosynthesis (2); Cell wall organisation > cutin and suberin > biosynthesis regulation (8); Cell wall organisation > cutin and suberin > export (5); Cell wall organisation > cutin and suberin > cutin polyester biosynthesis (8)
